A KEGG organism pathway
Organism: Sphingopyxis macrogoltabida 203 (Prokaryotes > Bacteria > Alphaproteobacteria > Sphingopyxis)
The steps and any description are KEGG's general ones. This genome's genes are matched to them by orthology.

[Genes]
* LH19_28040: DNA polymerase III subunit epsilon [K02342; EC 2.7.7.7]
* LH19_23970: DNA polymerase III subunit epsilon [K02342; EC 2.7.7.7]
* LH19_07715: DNA polymerase III subunit alpha [K02337; EC 2.7.7.7]
* LH19_10535: DNA polymerase III subunit gamma/tau [K02343; EC 2.7.7.7]
* LH19_09010: DNA-directed DNA polymerase [K02341; EC 2.7.7.7]
* LH19_24400: DNA polymerase III subunit delta [K02340; EC 2.7.7.7]
* LH19_13180: DNA polymerase III subunit chi [K02339; EC 2.7.7.7]
* LH19_04740: DNA polymerase III subunit beta [K02338; EC 2.7.7.7]
* LH19_20920: error-prone DNA polymerase [K02314; EC 5.6.2.3]
* LH19_14605: hypothetical protein [K02314; EC 5.6.2.3]
* LH19_06730: DNA helicase [K02314; EC 5.6.2.3]
* LH19_18180: DNA primase [K02316; EC 2.7.7.101]
* LH19_27945: DNA primase [K02316; EC 2.7.7.101]
* LH19_14600: hypothetical protein [K02316; EC 2.7.7.101]
* LH19_27595: single-stranded DNA-binding protein [K03111]
* LH19_05280: single-stranded DNA-binding protein [K03111]
* LH19_14240: single-stranded DNA-binding protein [K03111]
* LH19_28545: single-stranded DNA-binding protein [K03111]
* LH19_24530: single-stranded DNA-binding protein [K03111]
* LH19_07425: ribonuclease HI [K03469; EC 3.1.26.4]
* LH19_00945: hypothetical protein [K03469; EC 3.1.26.4]
* rnhB (LH19_10065): ribonuclease HII [K03470; EC 3.1.26.4]
* LH19_02800: DNA polymerase [K02335; EC 2.7.7.7]
* LH19_19925: NAD-dependent DNA ligase LigA [K01972; EC 6.5.1.2]

The pathway described above: DNA replication - Sphingopyxis macrogoltabida 203
KEGG pathway smaz03030
Class: Genetic Information Processing > Replication and repair
